MapMan bin: Protein translocation > mitochondrion > inner mitochondrion membrane TIM22 insertion system
Species: Oryza sativa ssp. japonica
Database: MapMan bin assignment (PLAZA 5.0)
Identifier: 23.2.4
Parent bin: Protein translocation > mitochondrion
Child terms with annotated genes: Protein translocation > mitochondrion > inner mitochondrion membrane TIM22 insertion system > component Tim22 (1); Protein translocation > mitochondrion > inner mitochondrion membrane TIM22 insertion system > component Tim8 (3); Protein translocation > mitochondrion > inner mitochondrion membrane TIM22 insertion system > component Tim9 (2); Protein translocation > mitochondrion > inner mitochondrion membrane TIM22 insertion system > component Tim10 (2); Protein translocation > mitochondrion > inner mitochondrion membrane TIM22 insertion system > component Tim13 (3)

Protein translocation > mitochondrion > inner mitochondrion membrane TIM22 insertion system > component Tim22 (1):
LOC4332537

Protein translocation > mitochondrion > inner mitochondrion membrane TIM22 insertion system > component Tim8 (3):
LOC4351400, LOC9266486, LOC4346155

Protein translocation > mitochondrion > inner mitochondrion membrane TIM22 insertion system > component Tim9 (2):
LOC4352583, LOC9271541

Protein translocation > mitochondrion > inner mitochondrion membrane TIM22 insertion system > component Tim10 (2):
- LOC4342818 (mitochondrial import inner membrane translocase subunit TIM10)
- LOC4334631 (mitochondrial import inner membrane translocase subunit TIM10)

Protein translocation > mitochondrion > inner mitochondrion membrane TIM22 insertion system > component Tim13 (3):
LOC4330332 LOC4336766 Os01g0932550
